Pathway: Aminoacyl-tRNA biosynthesis - Methylosinus trichosporium
KEGG pathway mtw00970
Organism: Methylosinus trichosporium (Prokaryotes > Bacteria > Alphaproteobacteria > Methylosinus)
Genes are placed on KEGG's reference pathway by orthology. The organism may not use every step.
Class: Genetic Information Processing > Translation

Reactions
  L-Tyrosine => L-Tyrosyl-tRNA(Tyr). ATP + L-Tyrosine + tRNA(Tyr) <=> AMP + Diphosphate + L-Tyrosyl-tRNA(Tyr) (R02918, EC 6.1.1.1). Catalysed by tyrosyl-tRNA synthetase: CQW49_02255.
  L-Alanine => L-Alanyl-tRNA. ATP + L-Alanine + tRNA(Ala) <=> AMP + Diphosphate + L-Alanyl-tRNA (R03038, EC 6.1.1.7). Catalysed by alanyl-tRNA synthetase: CQW49_11105.
  L-Arginine => L-Arginyl-tRNA(Arg). ATP + L-Arginine + tRNA(Arg) <=> AMP + Diphosphate + L-Arginyl-tRNA(Arg) (R03646, EC 6.1.1.19). Catalysed by arginyl-tRNA synthetase: CQW49_06210.
  L-Asparaginyl-tRNA(Asn) => L-Aspartyl-tRNA(Asn). L-Asparaginyl-tRNA(Asn) + L-Glutamate + Orthophosphate + ADP <=> L-Aspartyl-tRNA(Asn) + L-Glutamine + ATP + H2O (R04212, EC 6.3.5.6). Catalysed by aspartyl-tRNA(Asn)/glutamyl-tRNA(Gln) amidotransferase subunit A: CQW49_01100; aspartyl-tRNA(Asn)/glutamyl-tRNA(Gln) amidotransferase subunit B: CQW49_01110; aspartyl-tRNA(Asn)/glutamyl-tRNA(Gln) amidotransferase subunit C: CQW49_01095.
  L-Cysteine => L-Cysteinyl-tRNA(Cys). ATP + L-Cysteine + tRNA(Cys) <=> AMP + Diphosphate + L-Cysteinyl-tRNA(Cys) (R03650, EC 6.1.1.16). Catalysed by cysteinyl-tRNA synthetase: CQW49_16420.
  Glutaminyl-tRNA => L-Glutamyl-tRNA(Gln). Glutaminyl-tRNA + L-Glutamate + Orthophosphate + ADP <=> L-Glutamyl-tRNA(Gln) + L-Glutamine + ATP + H2O (R03905, EC 6.3.5.7). Catalysed by aspartyl-tRNA(Asn)/glutamyl-tRNA(Gln) amidotransferase subunit A: CQW49_01100; aspartyl-tRNA(Asn)/glutamyl-tRNA(Gln) amidotransferase subunit B: CQW49_01110; aspartyl-tRNA(Asn)/glutamyl-tRNA(Gln) amidotransferase subunit C: CQW49_01095.
  Glycine => Glycyl-tRNA(Gly). ATP + Glycine + tRNA(Gly) <=> AMP + Diphosphate + Glycyl-tRNA(Gly) (R03654, EC 6.1.1.14). Catalysed by glycyl-tRNA synthetase alpha chain: CQW49_20945; glycyl-tRNA synthetase beta chain: CQW49_10565.
  L-Histidine => L-Histidyl-tRNA(His). ATP + L-Histidine + tRNA(His) <=> AMP + Diphosphate + L-Histidyl-tRNA(His) (R03655, EC 6.1.1.21). Catalysed by histidyl-tRNA synthetase: CQW49_13045.
  L-Isoleucine => L-Isoleucyl-tRNA(Ile). ATP + L-Isoleucine + tRNA(Ile) <=> AMP + Diphosphate + L-Isoleucyl-tRNA(Ile) (R03656, EC 6.1.1.5). Catalysed by isoleucyl-tRNA synthetase: CQW49_20420.
  L-Leucine => L-Leucyl-tRNA. ATP + L-Leucine + tRNA(Leu) <=> AMP + Diphosphate + L-Leucyl-tRNA (R03657, EC 6.1.1.4). Catalysed by leucyl-tRNA synthetase: CQW49_10935.
  L-Methionyl-tRNA + 10-Formyltetrahydrofolate <=> Tetrahydrofolate + N-Formylmethionyl-tRNA (R03940, EC 2.1.2.9). Catalysed by methionyl-tRNA formyltransferase: CQW49_19135.
  L-Phenylalanine => L-Phenylalanyl-tRNA(Phe). ATP + L-Phenylalanine + tRNA(Phe) <=> AMP + Diphosphate + L-Phenylalanyl-tRNA(Phe) (R03660, EC 6.1.1.20). Catalysed by phenylalanyl-tRNA synthetase alpha chain: CQW49_15760; phenylalanyl-tRNA synthetase beta chain: CQW49_15750.
  L-Proline => L-Prolyl-tRNA(Pro). ATP + L-Proline + tRNA(Pro) <=> AMP + Diphosphate + L-Prolyl-tRNA(Pro) (R03661, EC 6.1.1.15). Catalysed by prolyl-tRNA synthetase: CQW49_16645.
  L-Serine => L-Seryl-tRNA(Ser). ATP + L-Serine + tRNA(Ser) <=> AMP + Diphosphate + L-Seryl-tRNA(Ser) (R03662, EC 6.1.1.11). Catalysed by seryl-tRNA synthetase: CQW49_02195.
  L-Threonine => L-Threonyl-tRNA(Thr). ATP + L-Threonine + tRNA(Thr) <=> AMP + Diphosphate + L-Threonyl-tRNA(Thr) (R03663, EC 6.1.1.3). Catalysed by threonyl-tRNA synthetase: CQW49_15975.
  L-Tryptophan => L-Tryptophanyl-tRNA(Trp). ATP + L-Tryptophan + tRNA(Trp) <=> AMP + Diphosphate + L-Tryptophanyl-tRNA(Trp) (R03664, EC 6.1.1.2). Catalysed by tryptophanyl-tRNA synthetase: trpS (CQW49_04340).
  L-Valine => L-Valyl-tRNA(Val). ATP + L-Valine + tRNA(Val) <=> AMP + Diphosphate + L-Valyl-tRNA(Val) (R03665, EC 6.1.1.9). Catalysed by valyl-tRNA synthetase: CQW49_08630.
  L-Aspartate => L-Aspartyl-tRNA(Asp). tRNA(Asp) + L-Aspartate + ATP <=> L-Aspartyl-tRNA(Asp) + Diphosphate + AMP (R05577, EC 6.1.1.12). Catalysed by aspartyl-tRNA synthetase: CQW49_19795.
  L-Glutamate => L-Glutamyl-tRNA(Glu). tRNA(Glu) + L-Glutamate + ATP <=> L-Glutamyl-tRNA(Glu) + Diphosphate + AMP (R05578, EC 6.1.1.17). Catalysed by glutamyl-tRNA synthetase: CQW49_04745, CQW49_09015.
  L-Serine => L-Seryl-tRNA(Sec). ATP + L-Serine + tRNA(Sec) <=> AMP + Diphosphate + L-Seryl-tRNA(Sec) (R08218, EC 6.1.1.11). Catalysed by seryl-tRNA synthetase: CQW49_02195.

Other genes on the map
  CQW49_08390: tRNA-Ala [K14218]
  CQW49_04415: tRNA-Ala [K14218]
  CQW49_09525: tRNA-Ala [K14218]
  CQW49_09850: tRNA-Ala [K14218]
  CQW49_09880: tRNA-Ala [K14218]
  CQW49_02610: tRNA-Arg [K14219]
  CQW49_11540: tRNA-Arg [K14219]
  CQW49_12395: tRNA-Arg [K14219]
  CQW49_02585: tRNA-Arg [K14219]
  CQW49_03645: tRNA-Arg [K14219]
  CQW49_04575: tRNA-Asn [K14220]
  CQW49_11640: tRNA-Asp [K14221]
  CQW49_02070: tRNA-Cys [K14222]
  CQW49_07080: tRNA-Gln [K14223]
  CQW49_18375: tRNA-Gln [K14223]
  CQW49_08395: tRNA-Glu [K14224]
  CQW49_00560: tRNA-Glu [K14224]
  CQW49_07300: tRNA-Gly [K14225]
  CQW49_15350: tRNA-Gly [K14225]
  CQW49_03875: tRNA-Gly [K14225]
  CQW49_14795: tRNA-Gly [K14225]
  CQW49_08955: tRNA-His [K14226]
  CQW49_09530: tRNA-Ile [K14227]
  CQW49_09855: tRNA-Ile [K14227]
  CQW49_09885: tRNA-Ile [K14227]
  CQW49_03950: tRNA-Leu [K14228]
  CQW49_20820: tRNA-Leu [K14228]
  CQW49_13020: tRNA-Leu [K14228]
  CQW49_05950: tRNA-Leu [K14228]
  CQW49_04430: tRNA-Leu [K14228]
  CQW49_05260: tRNA-Lys [K14229]
  CQW49_13230: tRNA-Lys [K14229]
  CQW49_09865: tRNA-Met [K14230]
  CQW49_05865: tRNA-Met [K14230]
  CQW49_07670: tRNA-Met [K14230]
  CQW49_08935: tRNA-Phe [K14231]
  CQW49_20295: tRNA-Pro [K14232]
  CQW49_20065: tRNA-Pro [K14232]
  CQW49_02620: tRNA-Pro [K14232]
  CQW49_13165: tRNA-Ser [K14233]
  CQW49_02460: tRNA-Ser [K14233]
  CQW49_01885: tRNA-Ser [K14233]
  CQW49_02920: tRNA-Ser [K14233]
  CQW49_12600: tRNA-Thr [K14234]
  CQW49_14205: tRNA-Thr [K14234]
  CQW49_11680: tRNA-Thr [K14234]
  CQW49_03220: tRNA-Trp [K14235]
  CQW49_16255: tRNA-Tyr [K14236]
  CQW49_05555: tRNA-Val [K14237]
  CQW49_16095: tRNA-Val [K14237]
  CQW49_14415: tRNA-Val [K14237]
